Riboflavin biosynthesis in Haloferula luteola

Class: Cofactor biosynthesis. Proteins placed by automatic annotation (unreviewed entries).

Sub-pathway: 2-hydroxy-3-oxobutyl phosphate from D-ribulose 5-phosphate
Step 1 of 1: 3,4-dihydroxy-2-butanone-4-phosphate synthase (EC 4.1.99.12); GTP cyclohydrolase II (EC 3.5.4.25). Genes: ribBA (HNR46_001500, A0A840V6L9)
  D-ribulose 5-phosphate = (2S)-2-hydroxy-3-oxobutyl phosphate + formate + H(+) [RHEA:18457]
  GTP + 4 H2O = 2,5-diamino-6-hydroxy-4-(5-phosphoribosylamino)-pyrimidine + formate + 2 phosphate + 3 H(+) [RHEA:23704]

Sub-pathway: 5-amino-6-(D-ribitylamino)uracil from GTP
Step 2 of 4: diaminohydroxyphosphoribosylaminopyrimidine deaminase (EC 3.5.4.26); 5-amino-6-(5-phosphoribosylamino)uracil reductase (EC 1.1.1.193). Genes: HNR46_001636 (A0A840VBU1)
  2,5-diamino-6-hydroxy-4-(5-phosphoribosylamino)-pyrimidine + H2O + H(+) = 5-amino-6-(5-phospho-D-ribosylamino)uracil + NH4(+) [RHEA:21868]
  5-amino-6-(5-phospho-D-ribitylamino)uracil + NADP(+) = 5-amino-6-(5-phospho-D-ribosylamino)uracil + NADPH + H(+) [RHEA:17845]

Sub-pathway: riboflavin from 2-hydroxy-3-oxobutyl phosphate and 5-amino-6-(D-ribitylamino)uracil
Step 1 of 2: 6,7-dimethyl-8-ribityllumazine synthase (EC 2.5.1.78). Genes: ribH (HNR46_000266, A0A840UWE1)
  (2S)-2-hydroxy-3-oxobutyl phosphate + 5-amino-6-(D-ribitylamino)uracil = 6,7-dimethyl-8-(1-D-ribityl)lumazine + phosphate + 2 H2O + H(+) [RHEA:26152]
